Amino sugar and nucleotide sugar metabolism - Pectobacterium parvum
KEGG pathway ppav00520
Organism: Pectobacterium parvum (Prokaryotes > Bacteria > Enterobacteria > Pectobacterium)
The steps and any description are KEGG's general ones. This genome's genes are matched to them by orthology.
Class: Metabolism > Glycan biosynthesis and metabolism

## UDP-MurNAc biosynthesis, Fru-6P => UDP-MurNAc (module M00995, complete in this genome)
(1) D-Fructose 6-phosphate => D-Glucosamine 6-phosphate. L-Glutamine + D-Fructose 6-phosphate <=> L-Glutamate + D-Glucosamine 6-phosphate (R00768, EC 2.6.1.16). Catalysed by glutamine---fructose-6-phosphate transaminase (isomerizing): glmS (LOZ86_00625).
(2) D-Glucosamine 6-phosphate <=> alpha-D-Glucosamine 1-phosphate. alpha-D-Glucosamine 1-phosphate <=> D-Glucosamine 6-phosphate (R02060, EC 5.4.2.10). Catalysed by phosphoglucosamine mutase: glmM (LOZ86_04075).
(3) alpha-D-Glucosamine 1-phosphate => N-Acetyl-alpha-D-glucosamine 1-phosphate. Acetyl-CoA + alpha-D-Glucosamine 1-phosphate <=> CoA + N-Acetyl-alpha-D-glucosamine 1-phosphate (R05332, EC 2.3.1.157). Catalysed by bifunctional UDP-N-acetylglucosamine pyrophosphorylase / glucosamine-1-phosphate N-acetyltransferase: glmU (LOZ86_00630).
(4) N-Acetyl-alpha-D-glucosamine 1-phosphate => UDP-N-acetyl-alpha-D-glucosamine. UTP + N-Acetyl-alpha-D-glucosamine 1-phosphate <=> Diphosphate + UDP-N-acetyl-alpha-D-glucosamine (R00416, EC 2.7.7.23). Catalysed by bifunctional UDP-N-acetylglucosamine pyrophosphorylase / glucosamine-1-phosphate N-acetyltransferase: glmU.
(5) UDP-N-acetyl-alpha-D-glucosamine => UDP-N-acetyl-3-(1-carboxyvinyl)-D-glucosamine. Phosphoenolpyruvate + UDP-N-acetyl-alpha-D-glucosamine <=> UDP-N-acetyl-3-(1-carboxyvinyl)-D-glucosamine + Orthophosphate (R00660, EC 2.5.1.7). Catalysed by UDP-N-acetylglucosamine 1-carboxyvinyltransferase: murA (LOZ86_20405).
(6) UDP-N-acetyl-3-(1-carboxyvinyl)-D-glucosamine => UDP-N-acetylmuramate. UDP-N-acetylmuramate + NAD+ <=> UDP-N-acetyl-3-(1-carboxyvinyl)-D-glucosamine + NADH + H+ (R03191, EC 1.3.1.98). Catalysed by UDP-N-acetylmuramate dehydrogenase: LOZ86_07055, murB (LOZ86_01910). Alternatively: UDP-N-acetylmuramate + NADP+ <=> UDP-N-acetyl-3-(1-carboxyvinyl)-D-glucosamine + NADPH + H+ (R03192, EC 1.3.1.98). Catalysed by UDP-N-acetylmuramate dehydrogenase: LOZ86_07055, murB.

## UDP-Glc biosynthesis, Glc => UDP-Glc (module M00549, complete in this genome)
(1) alpha-D-Glucose => alpha-D-Glucose 6-phosphate. ATP + alpha-D-Glucose <=> ADP + alpha-D-Glucose 6-phosphate (R01786, EC 2.7.1.2). Catalysed by glucokinase: glk (LOZ86_06940).
(2) alpha-D-Glucose 6-phosphate <=> D-Glucose 1-phosphate. D-Glucose 1-phosphate <=> alpha-D-Glucose 6-phosphate (R00959, EC 5.4.2.2). Catalysed by phosphoglucomutase: pgm (LOZ86_06635).
(3) D-Glucose 1-phosphate <=> UDP-glucose. UTP + D-Glucose 1-phosphate <=> Diphosphate + UDP-glucose (R00289, EC 2.7.7.9). Catalysed by UTP--glucose-1-phosphate uridylyltransferase: LOZ86_07125, galU (LOZ86_10255).

## UDP-Gal biosynthesis, Gal => UDP-Gal (module M00554, complete in this genome)
(1) alpha-D-Galactose => alpha-D-Galactose 1-phosphate. ATP + alpha-D-Galactose <=> ADP + alpha-D-Galactose 1-phosphate (R01092, EC 2.7.1.6). Catalysed by galactokinase: galK (LOZ86_14800).
(2) alpha-D-Galactose 1-phosphate <=> UDP-alpha-D-galactose. UDP-glucose + alpha-D-Galactose 1-phosphate <=> D-Glucose 1-phosphate + UDP-alpha-D-galactose (R00955, EC 2.7.7.12). Catalysed by UDPglucose--hexose-1-phosphate uridylyltransferase: galT (LOZ86_14805).

## Further reactions
* 1,6-Anhydro-N-acetyl-beta-muramate => N-Acetylmuramic acid 6-phosphate. ATP + 1,6-Anhydro-N-acetyl-beta-muramate + H2O <=> ADP + N-Acetylmuramic acid 6-phosphate (R12755, EC 2.7.1.170). Catalysed by anhydro-N-acetylmuramic acid kinase: anmK (LOZ86_11985).
* UDP-glucose => UDP-glucuronate. UDP-glucose + H2O + 2 NAD+ <=> UDP-glucuronate + 2 NADH + 2 H+ (R00286, EC 1.1.1.22). Catalysed by UDPglucose 6-dehydrogenase: LOZ86_14675.
* N-Acetyl-D-glucosamine => N-Acetyl-D-glucosamine 6-phosphate. ATP + N-Acetyl-D-glucosamine <=> ADP + N-Acetyl-D-glucosamine 6-phosphate (R01201, EC 2.7.1.59). Catalysed by N-acetylglucosamine kinase: nagK (LOZ86_09200).
* D-Fructose 6-phosphate <=> D-Mannose 6-phosphate. D-Mannose 6-phosphate <=> D-Fructose 6-phosphate (R00772, EC 5.3.1.8). Catalysed by mannose-6-phosphate isomerase: manA (LOZ86_10855).
* UDP-glucose <=> UDP-alpha-D-galactose (R00291, EC 5.1.3.2). Catalysed by UDP-glucose 4-epimerase: galE (LOZ86_06880), LOZ86_18685.
* D-Glucosamine 6-phosphate => D-Fructose 6-phosphate. D-Glucosamine 6-phosphate + H2O <=> D-Fructose 6-phosphate + Ammonia (R00765, EC 3.5.99.6). Catalysed by glucosamine-6-phosphate deaminase: nagB (LOZ86_06590).
* UDP-N-acetyl-alpha-D-glucosamine <=> UDP-N-acetyl-D-mannosamine (R00420, EC 5.1.3.14). Catalysed by UDP-N-acetylglucosamine 2-epimerase (non-hydrolysing): wecB (LOZ86_02260).
* N-Acetyl-D-glucosamine 6-phosphate => D-Glucosamine 6-phosphate. N-Acetyl-D-glucosamine 6-phosphate + H2O <=> D-Glucosamine 6-phosphate + Acetate (R02059, EC 3.5.1.25). Catalysed by N-acetylglucosamine-6-phosphate deacetylase: nagA (LOZ86_06585).
* N-Acetyl-D-glucosamine => N-Acetyl-D-glucosamine 6-phosphate. Protein N(pi)-phospho-L-histidine + N-Acetyl-D-glucosamine <=> Protein histidine + N-Acetyl-D-glucosamine 6-phosphate (R05199, EC 2.7.1.193). Catalysed by sugar PTS system EIIA component: crr (LOZ86_05265); N-acetylglucosamine PTS system EIICBA or EIICB component: nagE (LOZ86_06595).
* D-Glucosamine => D-Glucosamine 6-phosphate. ATP + D-Glucosamine <=> ADP + D-Glucosamine 6-phosphate (R01961, EC 2.7.1.8). Catalysed by glucosamine kinase: LOZ86_17780, LOZ86_17775.
* Chitobiose => N-Acetyl-D-glucosamine. Chitobiose + H2O <=> 2 N-Acetyl-D-glucosamine (R00022, EC 3.2.1.52). Catalysed by beta-N-acetylhexosaminidase: nagZ (LOZ86_09140).
* N-Acetylmuramic acid 6-phosphate <=> N-Acetyl-D-glucosamine 6-phosphate. (R)-Lactate + N-Acetyl-D-glucosamine 6-phosphate <=> N-Acetylmuramic acid 6-phosphate + H2O (R08555, EC 4.2.1.126). Catalysed by N-acetylmuramic acid 6-phosphate etherase: murQ (LOZ86_06150).
* N-Acetylmuramate => N-Acetylmuramic acid 6-phosphate. N-Acetylmuramate + Protein N(pi)-phospho-L-histidine <=> N-Acetylmuramic acid 6-phosphate + Protein histidine (R08559, EC 2.7.1.192). Catalysed by sugar PTS system EIIA component: crr.
* alpha-D-Glucose 6-phosphate <=> beta-D-Fructose 6-phosphate (R02740, EC 5.3.1.9). Catalysed by glucose-6-phosphate isomerase: pgi (LOZ86_03530).
* alpha-D-Glucose 6-phosphate <=> D-Fructose 6-phosphate (R13199, EC 5.3.1.9). Catalysed by glucose-6-phosphate isomerase: pgi.
* D-Glucose 1-phosphate <=> ADP-glucose. ATP + D-Glucose 1-phosphate <=> Diphosphate + ADP-glucose (R00948, EC 2.7.7.27). Catalysed by glucose-1-phosphate adenylyltransferase: glgC (LOZ86_02665).
* 1,4-beta-D-Xylan => D-Xylose. D-Xylose + 1,4-beta-D-Xylan <=> 1,4-beta-D-Xylan + H2O (R01433, EC 3.2.1.37). Catalysed by xylan 1,4-beta-xylosidase: LOZ86_18270.
* D-Mannose => D-Mannose 6-phosphate. Protein N(pi)-phospho-L-histidine + D-Mannose <=> Protein histidine + D-Mannose 6-phosphate (R02630, EC 2.7.1.191). Catalysed by mannose PTS system EIIAB component: manX (LOZ86_09725); mannose PTS system EIIC component: LOZ86_09720; mannose PTS system EIID component: LOZ86_09715.
* D-Fructose => D-Fructose 6-phosphate. ATP + D-Fructose <=> ADP + D-Fructose 6-phosphate (R00760, EC 2.7.1.4). Catalysed by fructokinase: mak (LOZ86_15805), LOZ86_19975.
* D-Glucose => alpha-D-Glucose 6-phosphate. Protein N(pi)-phospho-L-histidine + D-Glucose <=> Protein histidine + alpha-D-Glucose 6-phosphate (R02738, EC 2.7.1.199). Catalysed by sugar PTS system EIIA component: crr; glucose PTS system EIICB or EIICBA component: ptsG (LOZ86_09105); maltose/glucose PTS system EIICB component: LOZ86_15110.

## Other genes on the map
* LOZ86_01605: N-acetylneuraminate synthase family protein [K01654; EC 2.5.1.56]
* wecC (LOZ86_02265): UDP-N-acetyl-D-mannosamine dehydrogenase [K02472; EC 1.1.1.336]
* LOZ86_18720: nucleotide sugar dehydrogenase [K13015; EC 1.1.1.136]
* arnA (LOZ86_14660): bifunctional UDP-4-amino-4-deoxy-L-arabinose formyltransferase/UDP-glucuronic acid oxidase ArnA [K10011; EC 2.1.2.13, 1.1.1.305]
* arnB (LOZ86_14670): UDP-4-amino-4-deoxy-L-arabinose aminotransferase [K07806; EC 2.6.1.87]
* arnC (LOZ86_14665): undecaprenyl-phosphate 4-deoxy-4-formamido-L-arabinose transferase [K10012; EC 2.4.2.53]
* LOZ86_14655: 4-deoxy-4-formamido-L-arabinose-phosphoundecaprenol deformylase [K13014; EC 3.5.1.-]

## Modules complete in this genome
* UDP-Glc biosynthesis, Glc => UDP-Glc (M00549)
* UDP-Gal biosynthesis, Gal => UDP-Gal (M00554)
* UDP-GlcNAc biosynthesis, prokaryotes, Fru-6P => UDP-GlcNAc (M00909)
* UDP-MurNAc biosynthesis, Fru-6P => UDP-MurNAc (M00995)
